Organism: Enemella dayhoffiae. Proteins placed by automatic annotation (unreviewed entries).

Sub-pathway: (S)-malate from isocitrate
Step 2 of 2: malate synthase (EC 2.3.3.9). Genes: glcB (CGZ93_01025, A0A255HBN8)
  glyoxylate + acetyl-CoA + H2O = (S)-malate + CoA + H(+) [RHEA:18181]

Pathway: glyoxylate cycle (carbohydrate metabolism) in Enemella dayhoffiae.
